Organism: Homo sapiens

Components:
ZFY (Zinc finger Y-chromosomal protein, UniProt P08048)
ZFX (Zinc finger X-chromosomal protein, UniProt P17010)
CENPI (Centromere protein I, UniProt Q92674)
NSD1 (Histone-lysine N-methyltransferase, H3 lysine-36 specific, UniProt Q96L73)

hu.MAP: huMAP3_11265.1
Evidence: machine learning method evidence used in automatic assertion (ECO:0008004)

Complex: Predicted complex CENPI-NSD1-ZFX-ZFY
Complex Portal accession: CPX-17779